Organism: Yersinia pseudotuberculosis IP 32953. Proteins placed by automatic annotation (unreviewed entries).

Sub-pathway: sn-glycerol 3-phosphate from glycerol
Step 1 of 1: glycerol kinase (EC 2.7.1.30). Genes: glpK (YPTB0086, Q66G96)
  glycerol + ATP = sn-glycerol 3-phosphate + ADP + H(+) [RHEA:21644]

Sub-pathway: glycerone phosphate from sn-glycerol 3-phosphate (anaerobic route)
Step 1 of 1: glycerol-3-phosphate dehydrogenase (EC 1.1.5.3). Genes: glpA (YPTB0209, Q66FX6)
  a quinone + sn-glycerol 3-phosphate = dihydroxyacetone phosphate + a quinol [RHEA:18977]

Pathway: glycerol degradation via glycerol kinase pathway (polyol metabolism) in Yersinia pseudotuberculosis IP 32953.
